Pathway: Valine, leucine and isoleucine degradation - Leptidea sinapis (Wood White)
KEGG pathway lsin00280
Organism: Leptidea sinapis (Wood White) (Eukaryotes > Animals > Insects > Lepidoptera)
The steps and any description are KEGG's general ones. This genome's genes are matched to them by orthology.
Class: Metabolism > Amino acid metabolism

[Leucine degradation, leucine => acetoacetate + acetyl-CoA (module M00036, complete in this genome)]
1) L-Leucine <=> 4-Methyl-2-oxopentanoate. L-Leucine + 2-Oxoglutarate <=> 4-Methyl-2-oxopentanoate + L-Glutamate (R01090, EC 2.6.1.42). Catalysed by branched-chain amino acid aminotransferase: Bcat (126973701).
2) 4-Methyl-2-oxopentanoate + Enzyme N6-(lipoyl)lysine => [Dihydrolipoyllysine-residue (2-methylpropanoyl)transferase] S-(3-methylbutanoyl)dihydrolipoyllysine. 4-Methyl-2-oxopentanoate + Thiamin diphosphate <=> 3-Methyl-1-hydroxybutyl-ThPP + CO2 (R07601, EC 1.2.4.4). Catalysed by 2-oxoisovalerate dehydrogenase E1 component subunit alpha: BckdhA (126974952); 2-oxoisovalerate dehydrogenase E1 component subunit beta: BckdhB (126975726). Then: 3-Methyl-1-hydroxybutyl-ThPP + Enzyme N6-(lipoyl)lysine <=> [Dihydrolipoyllysine-residue (2-methylpropanoyl)transferase] S-(3-methylbutanoyl)dihydrolipoyllysine + Thiamin diphosphate (R07602, EC 1.2.4.4). Catalysed by 2-oxoisovalerate dehydrogenase E1 component subunit alpha: BckdhA; 2-oxoisovalerate dehydrogenase E1 component subunit beta: BckdhB.
3) [Dihydrolipoyllysine-residue (2-methylpropanoyl)transferase] S-(3-methylbutanoyl)dihydrolipoyllysine => 3-Methylbutanoyl-CoA + Enzyme N6-(dihydrolipoyl)lysine. 3-Methylbutanoyl-CoA + Enzyme N6-(dihydrolipoyl)lysine <=> CoA + [Dihydrolipoyllysine-residue (2-methylpropanoyl)transferase] S-(3-methylbutanoyl)dihydrolipoyllysine (R04097, EC 2.3.1.168). Catalysed by 2-oxoisovalerate dehydrogenase E2 component (dihydrolipoyl transacylase): Dbct (126977561).
4) Enzyme N6-(dihydrolipoyl)lysine => Enzyme N6-(lipoyl)lysine. Enzyme N6-(dihydrolipoyl)lysine + NAD+ <=> Enzyme N6-(lipoyl)lysine + NADH + H+ (R07618, EC 1.8.1.4). Catalysed by dihydrolipoyl dehydrogenase: DLDH (126968209).
5) From the product of step 3: 3-Methylbutanoyl-CoA => 3-Methylcrotonyl-CoA. 3-Methylbutanoyl-CoA + FAD <=> 3-Methylcrotonyl-CoA + FADH2 (R04095, EC 1.3.8.4, 1.3.8.7). Catalysed by acyl-CoA dehydrogenase: Mcad (126978556); isovaleryl-CoA dehydrogenase: Ivd (126977409).
6) 3-Methylcrotonyl-CoA => 3-Methylglutaconyl-CoA. ATP + 3-Methylcrotonyl-CoA + HCO3- <=> ADP + Orthophosphate + 3-Methylglutaconyl-CoA (R04138, EC 6.4.1.4). Catalysed by 3-methylcrotonyl-CoA carboxylase alpha subunit: Mccc1 (126971200); 3-methylcrotonyl-CoA carboxylase beta subunit: Mccc2 (126977947).
7) 3-Methylglutaconyl-CoA <=> (S)-3-Hydroxy-3-methylglutaryl-CoA. (S)-3-Hydroxy-3-methylglutaryl-CoA <=> 3-Methylglutaconyl-CoA + H2O (R02085, EC 4.2.1.18). Catalysed by methylglutaconyl-CoA hydratase: 126969646.
8) (S)-3-Hydroxy-3-methylglutaryl-CoA => Acetoacetate. (S)-3-Hydroxy-3-methylglutaryl-CoA <=> Acetyl-CoA + Acetoacetate (R01360, EC 4.1.3.4). Catalysed by hydroxymethylglutaryl-CoA lyase: Hmgc (126969392).

[Further reactions]
  3-Methyl-2-oxobutanoic acid + Thiamin diphosphate => 2-Methyl-1-hydroxypropyl-ThPP. 3-Methyl-2-oxobutanoic acid + Thiamin diphosphate <=> 2-Methyl-1-hydroxypropyl-ThPP + CO2 (R07599, EC 1.2.4.4). Catalysed by 2-oxoisovalerate dehydrogenase E1 component subunit alpha: BckdhA; 2-oxoisovalerate dehydrogenase E1 component subunit beta: BckdhB.
  2-Methyl-1-hydroxypropyl-ThPP + Enzyme N6-(lipoyl)lysine <=> [Dihydrolipoyllysine-residue (2-methylpropanoyl)transferase] S-(2-methylpropanoyl)dihydrolipoyllysine + Thiamin diphosphate (R07600, EC 1.2.4.4). Catalysed by 2-oxoisovalerate dehydrogenase E1 component subunit alpha: BckdhA; 2-oxoisovalerate dehydrogenase E1 component subunit beta: BckdhB.
  (S)-3-Methyl-2-oxopentanoic acid + Thiamin diphosphate => 2-Methyl-1-hydroxybutyl-ThPP. (S)-3-Methyl-2-oxopentanoic acid + Thiamin diphosphate <=> 2-Methyl-1-hydroxybutyl-ThPP + CO2 (R07603, EC 1.2.4.4). Catalysed by 2-oxoisovalerate dehydrogenase E1 component subunit alpha: BckdhA; 2-oxoisovalerate dehydrogenase E1 component subunit beta: BckdhB.
  Enzyme N6-(lipoyl)lysine + 2-Methyl-1-hydroxybutyl-ThPP => [Dihydrolipoyllysine-residue (2-methylpropanoyl)transferase] S-(2-methylbutanoyl)dihydrolipoyllysine + Thiamin diphosphate. 2-Methyl-1-hydroxybutyl-ThPP + Enzyme N6-(lipoyl)lysine <=> [Dihydrolipoyllysine-residue (2-methylpropanoyl)transferase] S-(2-methylbutanoyl)dihydrolipoyllysine + Thiamin diphosphate (R07604, EC 1.2.4.4). Catalysed by 2-oxoisovalerate dehydrogenase E1 component subunit alpha: BckdhA; 2-oxoisovalerate dehydrogenase E1 component subunit beta: BckdhB.
  [Dihydrolipoyllysine-residue (2-methylpropanoyl)transferase] S-(2-methylbutanoyl)dihydrolipoyllysine => (S)-2-Methylbutanoyl-CoA + Enzyme N6-(dihydrolipoyl)lysine. (S)-2-Methylbutanoyl-CoA + Enzyme N6-(dihydrolipoyl)lysine <=> CoA + [Dihydrolipoyllysine-residue (2-methylpropanoyl)transferase] S-(2-methylbutanoyl)dihydrolipoyllysine (R03174, EC 2.3.1.168). Catalysed by 2-oxoisovalerate dehydrogenase E2 component (dihydrolipoyl transacylase): Dbct.
  (S)-2-Methylbutanoyl-CoA => 2-Methylbut-2-enoyl-CoA. (S)-2-Methylbutanoyl-CoA + Acceptor <=> 2-Methylbut-2-enoyl-CoA + Reduced acceptor (R03172, EC 1.3.8.1, 1.3.8.5, 1.3.8.7). Catalysed by butyryl-CoA dehydrogenase: Arc42 (126967019); acyl-CoA dehydrogenase: Mcad; short-chain 2-methylacyl-CoA dehydrogenase: Acade (126975072).
  2-Methylbut-2-enoyl-CoA => (2S,3S)-3-Hydroxy-2-methylbutanoyl-CoA. (2S,3S)-3-Hydroxy-2-methylbutanoyl-CoA <=> 2-Methylbut-2-enoyl-CoA + H2O (R04204, EC 4.2.1.17). Catalysed by enoyl-CoA hydratase: Echs1 (126969502); enoyl-CoA hydratase / long-chain 3-hydroxyacyl-CoA dehydrogenase: Mtpalpha (126968911).
  (2S,3S)-3-Hydroxy-2-methylbutanoyl-CoA <=> 2-Methylacetoacetyl-CoA. (2S,3S)-3-Hydroxy-2-methylbutanoyl-CoA + NAD+ <=> 2-Methylacetoacetyl-CoA + NADH + H+ (R04203, EC 1.1.1.178, 1.1.1.35). Catalysed by 3-hydroxyacyl-CoA dehydrogenase: 3HCD (126965318), 126965319; 3-hydroxyacyl-CoA dehydrogenase / 3-hydroxy-2-methylbutyryl-CoA dehydrogenase: 126975470, 126978561.
  2-Methylacetoacetyl-CoA => Propanoyl-CoA + Acetyl-CoA. Propanoyl-CoA + Acetyl-CoA <=> CoA + 2-Methylacetoacetyl-CoA (R00927, EC 2.3.1.16). Catalysed by acetyl-CoA acyltransferase 2: 126972088, yip2 (126972089), 126972091; acetyl-CoA acyltransferase: Mtpbeta (126969914).
  Acetyl-CoA <=> Acetoacetyl-CoA. 2 Acetyl-CoA <=> CoA + Acetoacetyl-CoA (R00238, EC 2.3.1.16, 2.3.1.9). Catalysed by acetyl-CoA C-acetyltransferase: Acat1 (126972087), 126975872; acetyl-CoA acyltransferase 2: 126972088, yip2, 126972091; acetyl-CoA acyltransferase: Mtpbeta.
  Acetyl-CoA + Acetoacetyl-CoA => (S)-3-Hydroxy-3-methylglutaryl-CoA. (S)-3-Hydroxy-3-methylglutaryl-CoA + CoA <=> Acetyl-CoA + H2O + Acetoacetyl-CoA (R01978, EC 2.3.3.10). Catalysed by hydroxymethylglutaryl-CoA synthase: Hmg-s (126977966).
  [Dihydrolipoyllysine-residue (2-methylpropanoyl)transferase] S-(2-methylpropanoyl)dihydrolipoyllysine => 2-Methylpropanoyl-CoA + Enzyme N6-(dihydrolipoyl)lysine. 2-Methylpropanoyl-CoA + Enzyme N6-(dihydrolipoyl)lysine <=> CoA + [Dihydrolipoyllysine-residue (2-methylpropanoyl)transferase] S-(2-methylpropanoyl)dihydrolipoyllysine (R02662, EC 2.3.1.168). Catalysed by 2-oxoisovalerate dehydrogenase E2 component (dihydrolipoyl transacylase): Dbct.
  2-Methylpropanoyl-CoA => 2-Methylprop-2-enoyl-CoA. 2-Methylpropanoyl-CoA + Acceptor <=> 2-Methylprop-2-enoyl-CoA + Reduced acceptor (R02661, EC 1.3.8.1, 1.3.8.5, 1.3.8.7). Catalysed by butyryl-CoA dehydrogenase: Arc42; acyl-CoA dehydrogenase: Mcad; short-chain 2-methylacyl-CoA dehydrogenase: Acade.
  2-Methylprop-2-enoyl-CoA => (S)-3-Hydroxyisobutyryl-CoA. 2-Methylprop-2-enoyl-CoA + H2O <=> (S)-3-Hydroxyisobutyryl-CoA (R04224, EC 4.2.1.17). Catalysed by enoyl-CoA hydratase: Echs1; enoyl-CoA hydratase / long-chain 3-hydroxyacyl-CoA dehydrogenase: Mtpalpha.
  (S)-3-Hydroxyisobutyryl-CoA => (S)-3-Hydroxyisobutyrate. (S)-3-Hydroxyisobutyryl-CoA + H2O <=> CoA + (S)-3-Hydroxyisobutyrate (R05064, EC 3.1.2.4). Catalysed by 3-hydroxyisobutyryl-CoA hydrolase: Hibch (126976697).
  (S)-3-Hydroxyisobutyrate <=> (S)-Methylmalonate semialdehyde. (S)-3-Hydroxyisobutyrate + NAD+ <=> (S)-Methylmalonate semialdehyde + NADH + H+ (R05066, EC 1.1.1.31). Catalysed by 3-hydroxyisobutyrate/3-hydroxypropionate dehydrogenase: hibadh (126979164).
  (S)-Methylmalonate semialdehyde => Methylmalonate. (S)-Methylmalonate semialdehyde + NAD+ + H2O <=> Methylmalonate + NADH + H+ (R03869, EC 1.2.1.3). Catalysed by aldehyde dehydrogenase (NAD+): 126965518, Aldh (126967978); aldehyde dehydrogenase family 7 member A1: Aldh7A1 (126969069).
  Methylmalonate => (R)-Methylmalonyl-CoA. Methylmalonate + CoA + ATP <=> (R)-Methylmalonyl-CoA + AMP + Diphosphate (R03383, EC 6.2.1.-). Catalysed by malonyl-CoA/methylmalonyl-CoA synthetase: Acsf3 (126969894).
  3-Methylcrotonyl-CoA <=> 3-Hydroxyisovaleryl-CoA. 3-Hydroxyisovaleryl-CoA <=> 3-Methylcrotonyl-CoA + H2O (R04137, EC 4.2.1.17). Catalysed by enoyl-CoA hydratase: Echs1; enoyl-CoA hydratase / long-chain 3-hydroxyacyl-CoA dehydrogenase: Mtpalpha.
  Acetoacetate <=> Acetoacetyl-CoA. Succinyl-CoA + Acetoacetate <=> Succinate + Acetoacetyl-CoA (R00410, EC 2.8.3.5). Catalysed by 3-oxoacid CoA-transferase: SCOT (126968466).
  L-Valine <=> 3-Methyl-2-oxobutanoic acid. L-Valine + 2-Oxoglutarate <=> 3-Methyl-2-oxobutanoic acid + L-Glutamate (R01214, EC 2.6.1.42). Catalysed by branched-chain amino acid aminotransferase: Bcat.
  (R)-3-Amino-2-methylpropanoate <=> 2-Methyl-3-oxopropanoate. (R)-3-Amino-2-methylpropanoate + Pyruvate <=> 2-Methyl-3-oxopropanoate + L-Alanine (R02050, EC 2.6.1.40). Catalysed by alanine-glyoxylate transaminase / (R)-3-amino-2-methylpropionate-pyruvate transaminase: 126965340.
  2-Methyl-3-oxopropanoate => Propanoyl-CoA. 2-Methyl-3-oxopropanoate + CoA + NAD+ <=> Propanoyl-CoA + CO2 + NADH + H+ (R00922, EC 1.2.1.27). Catalysed by malonate-semialdehyde dehydrogenase (acetylating) / methylmalonate-semialdehyde dehydrogenase: 126968064.
  L-Isoleucine <=> (S)-3-Methyl-2-oxopentanoic acid. L-Isoleucine + 2-Oxoglutarate <=> (S)-3-Methyl-2-oxopentanoic acid + L-Glutamate (R02199, EC 2.6.1.42). Catalysed by branched-chain amino acid aminotransferase: Bcat.
  L-3-Aminoisobutanoate <=> (S)-Methylmalonate semialdehyde. L-3-Aminoisobutanoate + 2-Oxoglutarate <=> (S)-Methylmalonate semialdehyde + L-Glutamate (R04188, EC 2.6.1.22). Catalysed by 4-aminobutyrate aminotransferase / (S)-3-amino-2-methylpropionate transaminase: Gabat (126965029).

[Modules complete in this genome]
  Leucine degradation, leucine => acetoacetate + acetyl-CoA (M00036)
